# Teichoic acid biosynthesis - Achromobacter denitrificans
KEGG pathway adt00552
Organism: Achromobacter denitrificans (Prokaryotes > Bacteria > Betaproteobacteria > Achromobacter)
Projected from a reference pathway through KEGG orthologs, so not all of it need apply to this organism.
Class: Metabolism > Glycan biosynthesis and metabolism

[Reactions]
* di-trans,poly-cis-Undecaprenyl diphosphate => di-trans,poly-cis-Undecaprenyl phosphate. di-trans,poly-cis-Undecaprenyl diphosphate + H2O <=> di-trans,poly-cis-Undecaprenyl phosphate + Orthophosphate (R05627, EC 3.6.1.27). Catalysed by undecaprenyl-diphosphatase: APT56_20275; undecaprenyl-diphosphatase: APT56_23125.
* D-Alanine + (DAG)1 (Glc)2 (GlcNAc)1 (Gro)2 (*)1 (P)2 => (Ala)1 (DAG)1 (Glc)2 (GlcNAc)1 (Gro)2 (*)1 (P)2. ATP + D-Alanine + G13185 <=> AMP + Diphosphate + G13186 (R12812, EC 6.1.1.13). Catalysed by D-alanine--poly(phosphoribitol) ligase subunit 1: APT56_03345, APT56_07460; membrane protein involved in D-alanine export: APT56_03340; D-alanine transfer protein: APT56_03330, APT56_22515; D-alanine--poly(phosphoribitol) ligase subunit 2: APT56_03325, APT56_07465.
* D-Alanine + (DAG)1 (Gal)2 (Glc)1 (Gro)2 (*)1 (P)2 => (Ala)1 (DAG)1 (Gal)2 (Glc)1 (Gro)2 (*)1 (P)2. ATP + D-Alanine + G13192 <=> AMP + Diphosphate + G13193 (R12904, EC 6.1.1.13). Catalysed by D-alanine--poly(phosphoribitol) ligase subunit 1: APT56_03345, APT56_07460; membrane protein involved in D-alanine export: APT56_03340; D-alanine transfer protein: APT56_03330, APT56_22515; D-alanine--poly(phosphoribitol) ligase subunit 2: APT56_03325, APT56_07465.
* D-Alanine + alpha-Glycosylated WTA => (Ala)1 (Glc)1 (GlcNAc)1 (Gro)2 (ManNAc)1 (*)1 (P)2 (PP-Und)1. ATP + D-Alanine + alpha-Glycosylated WTA <=> AMP + Diphosphate + G13180 (R12863, EC 6.1.1.13). Catalysed by D-alanine--poly(phosphoribitol) ligase subunit 1: APT56_03345, APT56_07460; membrane protein involved in D-alanine export: APT56_03340; D-alanine transfer protein: APT56_03330, APT56_22515; D-alanine--poly(phosphoribitol) ligase subunit 2: APT56_03325, APT56_07465.
* D-Alanine + beta-Glycosylated WTA => (Ala)1 (Glc)1 (GlcNAc)1 (Gro)1 (ManNAc)1 (Rib-ol)2 (*)1 (P)3 (PP-Und)1. ATP + D-Alanine + beta-Glycosylated WTA <=> AMP + Diphosphate + G13171 (R12867, EC 6.1.1.13). Catalysed by D-alanine--poly(phosphoribitol) ligase subunit 1: APT56_03345, APT56_07460; membrane protein involved in D-alanine export: APT56_03340; D-alanine transfer protein: APT56_03330, APT56_22515; D-alanine--poly(phosphoribitol) ligase subunit 2: APT56_03325, APT56_07465.
* D-Alanine + alpha-O-GlcNAcylated WTA => (Ala)1 (GlcNAc)2 (Gro)2 (ManNAc)1 (Rib-ol)1 (*)1 (P)3 (PP-Und)1. ATP + D-Alanine + alpha-O-GlcNAcylated WTA <=> AMP + Diphosphate + G13175 (R12871, EC 6.1.1.13). Catalysed by D-alanine--poly(phosphoribitol) ligase subunit 1: APT56_03345, APT56_07460; membrane protein involved in D-alanine export: APT56_03340; D-alanine transfer protein: APT56_03330, APT56_22515; D-alanine--poly(phosphoribitol) ligase subunit 2: APT56_03325, APT56_07465.
* D-Alanine + beta-O-GlcNAcylated WTA => (Ala)1 (GlcNAc)2 (Gro)2 (ManNAc)1 (Rib-ol)1 (*)1 (P)3 (PP-Und)1. ATP + D-Alanine + beta-O-GlcNAcylated WTA <=> AMP + Diphosphate + G13177 (R12873, EC 6.1.1.13). Catalysed by D-alanine--poly(phosphoribitol) ligase subunit 1: APT56_03345, APT56_07460; membrane protein involved in D-alanine export: APT56_03340; D-alanine transfer protein: APT56_03330, APT56_22515; D-alanine--poly(phosphoribitol) ligase subunit 2: APT56_03325, APT56_07465.
* D-Alanine + (GlcNAc)2 (Gro)2 (ManNAc)1 (Rib-ol)1 (*)1 (P)3 (PP-Und)1 => (Ala)1 (GlcNAc)2 (Gro)2 (ManNAc)1 (Rib-ol)1 (*)1 (P)3 (PP-Und)1. ATP + D-Alanine + G13178 <=> AMP + Diphosphate + G13179 (R12875, EC 6.1.1.13). Catalysed by D-alanine--poly(phosphoribitol) ligase subunit 1: APT56_03345, APT56_07460; membrane protein involved in D-alanine export: APT56_03340; D-alanine transfer protein: APT56_03330, APT56_22515; D-alanine--poly(phosphoribitol) ligase subunit 2: APT56_03325, APT56_07465.
